A KEGG organism pathway
Organism: Oceanisphaera avium (Prokaryotes > Bacteria > other Gammaproteobacteria > Oceanisphaera)
Derived from the reference map by orthology, which does not show that the pathway is active here.

Reactions
- Acetyl-CoA <=> Acetoacetyl-CoA. 2 Acetyl-CoA <=> CoA + Acetoacetyl-CoA (R00238, EC 2.3.1.9). Catalysed by acetyl-CoA C-acetyltransferase: CBP12_01925.
- Succinate semialdehyde => Succinate. Succinate semialdehyde + NAD+ + H2O <=> Succinate + NADH + H+ (R00713, EC 1.2.1.16). Catalysed by succinate-semialdehyde dehydrogenase / glutarate-semialdehyde dehydrogenase: gabD (CBP12_06845).
- Succinate semialdehyde => Succinate. Succinate semialdehyde + NADP+ + H2O <=> Succinate + NADPH + H+ (R00714, EC 1.2.1.16, 1.2.1.79). Catalysed by succinate-semialdehyde dehydrogenase / glutarate-semialdehyde dehydrogenase: gabD.
- Succinate <=> Fumarate. Quinone + Succinate <=> Hydroquinone + Fumarate (R02164, EC 1.3.5.1). Catalysed by succinate dehydrogenase flavoprotein subunit: CBP12_01755; succinate dehydrogenase iron-sulfur subunit: sdhB (CBP12_01760); succinate dehydrogenase cytochrome b subunit: CBP12_01745; succinate dehydrogenase membrane anchor subunit: CBP12_01750.
- Pyruvate => (S)-2-Acetolactate. (S)-2-Acetolactate + CO2 <=> 2 Pyruvate (R00226, EC 2.2.1.6). Catalysed by acetolactate synthase I/II/III large subunit: CBP12_10110, CBP12_08660; acetolactate synthase I/III small subunit: CBP12_08655; acetolactate synthase II small subunit: CBP12_10105.
- Crotonoyl-CoA => Butanoyl-CoA. Butanoyl-CoA + NAD+ <=> Crotonoyl-CoA + NADH + H+ (R01171, EC 1.3.1.44). Catalysed by enoyl-[acyl-carrier protein] reductase / trans-2-enoyl-CoA reductase (NAD+): CBP12_00225.
- Crotonoyl-CoA <=> (S)-3-Hydroxybutanoyl-CoA. (S)-3-Hydroxybutanoyl-CoA <=> Crotonoyl-CoA + H2O (R03026, EC 4.2.1.17). Catalysed by 3-hydroxyacyl-CoA dehydrogenase / enoyl-CoA hydratase / 3-hydroxybutyryl-CoA epimerase: CBP12_02425; 3-hydroxyacyl-CoA dehydrogenase / enoyl-CoA hydratase / 3-hydroxybutyryl-CoA epimerase / enoyl-CoA isomerase: CBP12_10545.
- (S)-3-Hydroxybutanoyl-CoA <=> Acetoacetyl-CoA. (S)-3-Hydroxybutanoyl-CoA + NAD+ <=> Acetoacetyl-CoA + NADH + H+ (R01975, EC 1.1.1.35). Catalysed by 3-hydroxyacyl-CoA dehydrogenase / enoyl-CoA hydratase / 3-hydroxybutyryl-CoA epimerase: CBP12_02425; 3-hydroxyacyl-CoA dehydrogenase / enoyl-CoA hydratase / 3-hydroxybutyryl-CoA epimerase / enoyl-CoA isomerase: CBP12_10545.
- (S)-3-Hydroxybutanoyl-CoA <=> (R)-3-Hydroxybutanoyl-CoA (R03276, EC 5.1.2.3). Catalysed by 3-hydroxyacyl-CoA dehydrogenase / enoyl-CoA hydratase / 3-hydroxybutyryl-CoA epimerase: CBP12_02425; 3-hydroxyacyl-CoA dehydrogenase / enoyl-CoA hydratase / 3-hydroxybutyryl-CoA epimerase / enoyl-CoA isomerase: CBP12_10545.
- (R)-3-Hydroxybutanoyl-CoA <=> Acetoacetyl-CoA. (R)-3-Hydroxybutanoyl-CoA + NADP+ <=> Acetoacetyl-CoA + NADPH + H+ (R01977, EC 1.1.1.36). Catalysed by acetoacetyl-CoA reductase: CBP12_01920.
- (R)-3-Hydroxybutanoyl-CoA <=> Crotonoyl-CoA. (R)-3-Hydroxybutanoyl-CoA <=> Crotonoyl-CoA + H2O (R03027, EC 4.2.1.55). Catalysed by 3-hydroxybutyryl-CoA dehydratase: CBP12_00520.
- (R)-3-Hydroxybutanoyl-CoA <=> Poly-beta-hydroxybutyrate. n (R)-3-Hydroxybutanoyl-CoA <=> Poly-beta-hydroxybutyrate + n CoA (R04254, EC 2.3.1.304). Catalysed by poly[(R)-3-hydroxyalkanoate] polymerase subunit PhaC: CBP12_01935.

The pathway described above: Butanoate metabolism - Oceanisphaera avium
KEGG pathway ocm00650
Class: Metabolism > Carbohydrate metabolism
